CTP biosynthesis via de novo pathway in Ramularia collo-cygni

Class: Pyrimidine metabolism. Proteins placed by automatic annotation (unreviewed entries).

Sub-pathway: CTP from UDP
Step 2 of 2: CTP synthase (glutamine hydrolyzing) (EC 6.3.4.2). Genes: RCC_12071 (A0A2D3UR32)
  UTP + L-glutamine + ATP + H2O = CTP + L-glutamate + ADP + phosphate + 2 H(+) [RHEA:26426]
